TWIK-related spinal cord K+ channel (TRESK)

Organism: Rattus norvegicus
Source: Reactome R-RNO-1299344; GO: potassium ion transmembrane transport (GO:0071805)

Inferred computationally, by protein orthology, from the curated human pathway; names of forms and residue numbers follow that pathway's proteins.

Parent pathway: Tandem pore domain potassium channels

PMID: 20215114

Steps:

Step 1: Activation of TRESK
Inputs: K+ [cytosol]
Outputs: K+ [extracellular region]
Catalyst: TRESK homodimer [plasma membrane], potassium channel activity
Where:
  TRESK homodimer = complex of 2 KCNK18
PMID: 20871611

Members (1): Kcnk18